GDP-alpha-D-mannose biosynthesis in Legionella santicrucis

Class: Nucleotide-sugar biosynthesis. Proteins placed by automatic annotation (unreviewed entries).

Sub-pathway: GDP-alpha-D-mannose from alpha-D-mannose 1-phosphate (GTP route)
Step 1 of 1: mannose-1-phosphate guanylyltransferase (EC 2.7.7.13). Genes: cpsB (Lsan_0376, A0A0W0ZE58)
  alpha-D-mannose 1-phosphate + GTP + H(+) = GDP-alpha-D-mannose + diphosphate [RHEA:15229]
